Pathway: Pentose phosphate pathway - Symphalangus syndactylus (siamang)
KEGG pathway ssyn00030
Organism: Symphalangus syndactylus (siamang) (Eukaryotes > Animals > Mammals > Primates)
Projected from a reference pathway through KEGG orthologs, so not all of it need apply to this organism.
Class: Metabolism > Carbohydrate metabolism

[Pentose phosphate pathway (Pentose phosphate cycle) (module M00004, complete in this genome)]
1) beta-D-Glucose 6-phosphate => D-Glucono-1,5-lactone 6-phosphate. beta-D-Glucose 6-phosphate + NADP+ <=> D-Glucono-1,5-lactone 6-phosphate + NADPH + H+ (R02736, EC 1.1.1.363, 1.1.1.49). Catalysed by glucose-6-phosphate 1-dehydrogenase: G6PD (129476168); hexose-6-phosphate dehydrogenase: H6PD (129472624). Alternatively: beta-D-Glucose 6-phosphate + NAD+ <=> D-Glucono-1,5-lactone 6-phosphate + NADH + H+ (R10907, EC 1.1.1.363). Catalysed by glucose-6-phosphate 1-dehydrogenase: G6PD.
2) D-Glucono-1,5-lactone 6-phosphate => 6-Phospho-D-gluconate. D-Glucono-1,5-lactone 6-phosphate + H2O <=> 6-Phospho-D-gluconate (R02035, EC 3.1.1.31). Catalysed by 6-phosphogluconolactonase: PGLS (129460857); hexose-6-phosphate dehydrogenase: H6PD.
3) 6-Phospho-D-gluconate => D-Ribulose 5-phosphate. 6-Phospho-D-gluconate + NADP+ <=> D-Ribulose 5-phosphate + CO2 + NADPH + H+ (R01528, EC 1.1.1.44). Catalysed by 6-phosphogluconate dehydrogenase: PGD (129472337). Alternatively: 6-Phospho-D-gluconate + NAD+ <=> D-Ribulose 5-phosphate + CO2 + NADH + H+ (R10221, EC 1.1.1.343). Catalysed by 6-phosphogluconate dehydrogenase: PGD.
4) D-Ribulose 5-phosphate <=> D-Xylulose 5-phosphate (R01529, EC 5.1.3.1). Catalysed by ribulose-phosphate 3-epimerase: RPEL1 (129466776), RPE (129488369).
5) From the product of step 3: D-Ribulose 5-phosphate <=> D-Ribose 5-phosphate. D-Ribose 5-phosphate <=> D-Ribulose 5-phosphate (R01056, EC 5.3.1.6). Catalysed by ribose 5-phosphate isomerase A: RPIA (129461740).
6) D-Ribose 5-phosphate + D-Xylulose 5-phosphate <=> Sedoheptulose 7-phosphate + D-Glyceraldehyde 3-phosphate. Sedoheptulose 7-phosphate + D-Glyceraldehyde 3-phosphate <=> D-Ribose 5-phosphate + D-Xylulose 5-phosphate (R01641, EC 2.2.1.1). Catalysed by transketolase: TKTL1 (129475478), TKT (129480513), TKTL2 (129481197), 129493446.
7) Sedoheptulose 7-phosphate + D-Glyceraldehyde 3-phosphate <=> D-Erythrose 4-phosphate + D-Fructose 6-phosphate (R08575, EC 2.2.1.2). Catalysed by transaldolase: TALDO1 (129471475).
8) D-Erythrose 4-phosphate + D-Xylulose 5-phosphate <=> D-Fructose 6-phosphate + D-Glyceraldehyde 3-phosphate. D-Fructose 6-phosphate + D-Glyceraldehyde 3-phosphate <=> D-Erythrose 4-phosphate + D-Xylulose 5-phosphate (R01067, EC 2.2.1.1). Catalysed by transketolase: TKTL1, TKT, TKTL2, 129493446.
9) D-Fructose 6-phosphate <=> alpha-D-Glucose 6-phosphate. alpha-D-Glucose 6-phosphate <=> D-Fructose 6-phosphate (R13199, EC 5.3.1.9). Catalysed by glucose-6-phosphate isomerase: GPI (129460645).
10) alpha-D-Glucose 6-phosphate <=> beta-D-Glucose 6-phosphate (R02739, EC 5.3.1.9). Catalysed by glucose-6-phosphate isomerase: GPI.

[Further reactions]
* D-Fructose 6-phosphate => D-Fructose 1,6-bisphosphate. ATP + D-Fructose 6-phosphate <=> ADP + D-Fructose 1,6-bisphosphate (R00756, EC 2.7.1.11). Catalysed by 6-phosphofructokinase 1: PFKL (129483073), PFKM (129491155), PFKP (129491818).
* D-Fructose 1,6-bisphosphate <=> D-Glyceraldehyde 3-phosphate. D-Fructose 1,6-bisphosphate <=> Glycerone phosphate + D-Glyceraldehyde 3-phosphate (R01068, EC 4.1.2.13). Catalysed by fructose-bisphosphate aldolase, class I: ALDOC (129470661), ALDOB (129479093), ALDOA (129492525).
* D-Ribose 5-phosphate <=> 5-Phospho-alpha-D-ribose 1-diphosphate. ATP + D-Ribose 5-phosphate <=> AMP + 5-Phospho-alpha-D-ribose 1-diphosphate (R01049, EC 2.7.6.1). Catalysed by ribose-phosphate pyrophosphokinase: PRPS2 (129475153), PRPS1 (129475766), PRPS1L1 (129478360).
* D-Fructose 1,6-bisphosphate => D-Fructose 6-phosphate. D-Fructose 1,6-bisphosphate + H2O <=> D-Fructose 6-phosphate + Orthophosphate (R00762, EC 3.1.3.11). Catalysed by fructose-1,6-bisphosphatase I: FBP2 (129479175), FBP1 (129479176).
* alpha-D-Glucose 6-phosphate <=> beta-D-Fructose 6-phosphate (R02740, EC 5.3.1.9). Catalysed by glucose-6-phosphate isomerase: GPI.
* D-Gluconic acid => 6-Phospho-D-gluconate. ATP + D-Gluconic acid <=> ADP + 6-Phospho-D-gluconate (R01737, EC 2.7.1.12). Catalysed by gluconokinase: IDNK (129479276).
* D-Glycerate => 2-Phospho-D-glycerate. D-Glycerate + ATP <=> 2-Phospho-D-glycerate + ADP (R08572, EC 2.7.1.165). Catalysed by glycerate 2-kinase: GLYCTK (129480683).
* D-Glucono-1,5-lactone => D-Gluconic acid. D-Glucono-1,5-lactone + H2O <=> D-Gluconic acid (R01519, EC 3.1.1.17). Catalysed by gluconolactonase: RGN (129475050).
* D-Ribose <=> D-Ribose 5-phosphate. ATP + D-Ribose <=> ADP + D-Ribose 5-phosphate (R01051, EC 2.7.1.15). Catalysed by ribokinase: RBKS (129468092).
* alpha-D-Ribose 1-phosphate <=> D-Ribose 5-phosphate (R01057, EC 5.4.2.2, 5.4.2.7). Catalysed by phosphoglucomutase: PGM1 (129458637); phosphoglucomutase / phosphopentomutase: PGM2 (129464875).
* Sedoheptulose => Sedoheptulose 7-phosphate. ATP + Sedoheptulose <=> ADP + Sedoheptulose 7-phosphate (R01844, EC 2.7.1.14). Catalysed by sedoheptulokinase: 129469504, SHPK (134735289).
* 2-Deoxy-D-ribose 1-phosphate <=> 2-Deoxy-D-ribose 5-phosphate (R02749, EC 5.4.2.7). Catalysed by phosphoglucomutase / phosphopentomutase: PGM2.
* 2-Deoxy-D-ribose 5-phosphate <=> D-Glyceraldehyde 3-phosphate. 2-Deoxy-D-ribose 5-phosphate <=> D-Glyceraldehyde 3-phosphate + Acetaldehyde (R01066, EC 4.1.2.4). Catalysed by deoxyribose-phosphate aldolase: DERA (129483301).
* Deoxyribose <=> 2-Deoxy-D-ribose 5-phosphate. 2-Deoxy-D-ribose 5-phosphate + ADP <=> Deoxyribose + ATP (R02750, EC 2.7.1.15). Catalysed by ribokinase: RBKS.

[Modules complete in this genome]
* Pentose phosphate pathway (Pentose phosphate cycle) (M00004)
* PRPP biosynthesis, ribose-5P => PRPP (M00005)
* Pentose phosphate pathway, oxidative phase, glucose-6P => ribulose-5P (M00006)
* Pentose phosphate pathway, non-oxidative phase, fructose-6P => ribose-5P (M00007)
